Organism: Marchantia polymorpha
Source: MapMan bin assignment (PLAZA 5.0)

Genes assigned to this bin (2):
- Mapoly0011s0096
- Mapoly0061s0075

MapMan bin: Protein modification > phosphorylation > CAMK protein kinase superfamily > SNF1-related protein kinase (SnRK2)
Identifier: 18.4.5.2
Parent bin: Protein modification > phosphorylation > CAMK protein kinase superfamily
